A KEGG organism pathway
Organism: Shewanella psychrophila (Prokaryotes > Bacteria > other Gammaproteobacteria > Shewanella)
The steps and any description are KEGG's general ones. This genome's genes are matched to them by orthology.

## Reaction sequence 1 (genes listed for only part of it)
1. Sulfur-carrier protein => Adenylyl-[sulfur-carrier protein]. Sulfur-carrier protein + ATP <=> Adenylyl-[sulfur-carrier protein] + Diphosphate (R07459, EC 2.7.7.73). Catalysed by sulfur carrier protein ThiS adenylyltransferase: Sps_01182.
2. Adenylyl-[sulfur-carrier protein] => Thiocarboxy-[sulfur-carrier protein]. [Enzyme]-S-sulfanylcysteine + Adenylyl-[sulfur-carrier protein] + Reduced acceptor <=> AMP + Thiocarboxy-[sulfur-carrier protein] + [Enzyme]-cysteine + Acceptor (R07461, EC 2.8.1.4). Catalysed by tRNA uracil 4-sulfurtransferase: Sps_02241.
3. New starting compound: L-Tyrosine => Iminoglycine. L-Tyrosine + S-Adenosyl-L-methionine + Reduced acceptor <=> Iminoglycine + 4-Cresol + 5'-Deoxyadenosine + L-Methionine + Acceptor (R10246, EC 4.1.99.19). Catalysed by 2-iminoacetate synthase: Sps_01179.
4. 1-Deoxy-D-xylulose 5-phosphate + Iminoglycine + Thiocarboxy-[sulfur-carrier protein] => 2-[(2R,5Z)-2-Carboxy-4-methylthiazol-5(2H)-ylidene]ethyl phosphate. 1-Deoxy-D-xylulose 5-phosphate + Iminoglycine + Thiocarboxy-[sulfur-carrier protein] <=> 2-[(2R,5Z)-2-Carboxy-4-methylthiazol-5(2H)-ylidene]ethyl phosphate + Sulfur-carrier protein + 2 H2O (R10247, EC 2.8.1.10). Catalysed by thiazole synthase: Sps_01180.
5. 2-[(2R,5Z)-2-Carboxy-4-methylthiazol-5(2H)-ylidene]ethyl phosphate => 2-(2-Carboxy-4-methylthiazol-5-yl)ethyl phosphate. Reaction R09977. No gene is listed for this step.
6. New starting compound: Aminoimidazole ribotide => 4-Amino-2-methyl-5-(phosphooxymethyl)pyrimidine. Aminoimidazole ribotide + S-Adenosyl-L-methionine <=> 4-Amino-2-methyl-5-(phosphooxymethyl)pyrimidine + 5'-Deoxyadenosine + L-Methionine + Formate + CO (R03472, EC 4.1.99.17). Catalysed by phosphomethylpyrimidine synthase: Sps_01184.
7. 4-Amino-2-methyl-5-(phosphooxymethyl)pyrimidine => 4-Amino-5-hydroxymethyl-2-methylpyrimidine diphosphate. ATP + 4-Amino-2-methyl-5-(phosphooxymethyl)pyrimidine <=> ADP + 4-Amino-5-hydroxymethyl-2-methylpyrimidine diphosphate (R04509, EC 2.7.4.7). Catalysed by hydroxymethylpyrimidine kinase / phosphomethylpyrimidine kinase / thiamine-phosphate diphosphorylase: Sps_01183.
8. 4-Amino-5-hydroxymethyl-2-methylpyrimidine diphosphate + 2-(2-Carboxy-4-methylthiazol-5-yl)ethyl phosphate => Thiamin monophosphate. 4-Amino-5-hydroxymethyl-2-methylpyrimidine diphosphate + 2-(2-Carboxy-4-methylthiazol-5-yl)ethyl phosphate <=> Thiamin monophosphate + Diphosphate + CO2 (R10712, EC 2.5.1.3). Catalysed by hydroxymethylpyrimidine kinase / phosphomethylpyrimidine kinase / thiamine-phosphate diphosphorylase: Sps_01183.
9. Thiamin monophosphate => Thiamin diphosphate. ATP + Thiamin monophosphate <=> ADP + Thiamin diphosphate (R00617, EC 2.7.4.16). Catalysed by thiamine-monophosphate kinase: Sps_04120.

## Reaction sequence 2 (genes listed for only part of it)
1. 5-(2-Hydroxyethyl)-4-methylthiazole => 4-Methyl-5-(2-phosphooxyethyl)thiazole. Reaction R04448. No gene is listed for this step.
2. New starting compound: 4-Amino-5-hydroxymethyl-2-methylpyrimidine => 4-Amino-2-methyl-5-(phosphooxymethyl)pyrimidine. ATP + 4-Amino-5-hydroxymethyl-2-methylpyrimidine <=> ADP + 4-Amino-2-methyl-5-(phosphooxymethyl)pyrimidine (R03471, EC 2.7.1.49). Catalysed by hydroxymethylpyrimidine kinase / phosphomethylpyrimidine kinase / thiamine-phosphate diphosphorylase: Sps_01183.
3. 4-Amino-2-methyl-5-(phosphooxymethyl)pyrimidine => 4-Amino-5-hydroxymethyl-2-methylpyrimidine diphosphate. Reaction R04509 (Sps_01183), as in step 7 of reaction sequence 1.
4. 4-Amino-5-hydroxymethyl-2-methylpyrimidine diphosphate + 4-Methyl-5-(2-phosphooxyethyl)thiazole => Thiamin monophosphate. 4-Amino-5-hydroxymethyl-2-methylpyrimidine diphosphate + 4-Methyl-5-(2-phosphooxyethyl)thiazole <=> Diphosphate + Thiamin monophosphate (R03223, EC 2.5.1.3). Catalysed by hydroxymethylpyrimidine kinase / phosphomethylpyrimidine kinase / thiamine-phosphate diphosphorylase: Sps_01183.

## Further reactions
  Thiamin monophosphate => Thiamine. Thiamin monophosphate + H2O <=> Thiamine + Orthophosphate (R02135, EC 3.1.3.1). Catalysed by alkaline phosphatase: Sps_02323, Sps_02324, Sps_02901.
  Thiamin diphosphate => Thiamin triphosphate. Thiamin diphosphate + ADP <=> Thiamin triphosphate + AMP (R11319, EC 2.7.4.3). Catalysed by adenylate kinase: Sps_01666.
  D-Glyceraldehyde 3-phosphate + Pyruvate => 1-Deoxy-D-xylulose 5-phosphate. Pyruvate + D-Glyceraldehyde 3-phosphate <=> 1-Deoxy-D-xylulose 5-phosphate + CO2 (R05636, EC 2.2.1.7). Catalysed by 1-deoxy-D-xylulose-5-phosphate synthase: Sps_02246.
  [Enzyme]-cysteine + L-Cysteine => [Enzyme]-S-sulfanylcysteine. [Enzyme]-cysteine + L-Cysteine <=> [Enzyme]-S-sulfanylcysteine + L-Alanine (R07460, EC 2.8.1.7). Catalysed by cysteine desulfurase: Sps_03007, Sps_03592.

## Other genes on the map
  Sps_03909: ribosome small subunit-dependent GTPase
  Sps_05091: ribosome small subunit-dependent GTPase

Name of this pathway: Thiamine metabolism - Shewanella psychrophila
KEGG pathway spsw00730
Class: Metabolism > Metabolism of cofactors and vitamins

## Modules complete in this genome
  Thiamine biosynthesis, prokaryotes, AIR (+ DXP/tyrosine) => TMP/TPP (M00127)
